DTDP-L-rhamnose biosynthesis in Hespellia stercorisuis DSM 15480

Class: Carbohydrate biosynthesis. Proteins placed by automatic annotation (unreviewed entries).

Member: dTDP-4-dehydrorhamnose 3,5-epimerase (EC 5.1.3.13). Genes: SAMN02745243_02318 (A0A1M6Q5M1)
  dTDP-4-dehydro-6-deoxy-alpha-D-glucose = dTDP-4-dehydro-beta-L-rhamnose [RHEA:16969]
Other members. Genes: SAMN02745243_02324 (A0A1M6Q614), SAMN02745243_03087 (A0A1M6T0F4)
